One subsystem of Gut microbiome atlas model msp_1239, a genome-scale metabolic model of unclassified Christensenellaceae-Catabacteriaceae (metagenomic species pangenome msp_1239): 8 reactions.
The model file names no subsystems; reactions are grouped by the subsystem or pathway that their identifiers have in BiGG, VMH, KEGG or MetaCyc, so a group may be only a fragment of its pathway.

1. Hexosaminidase, EC 3.2.1.52
   H2O + Chitobiose => 2 N-Acetyl-D-glucosamine  (cytosol)

2. N-Acetyl-D-glucosamine-6-phosphate amidohydrolase, EC 3.5.1.25
   H2O + N-Acetyl-D-glucosamine 6-phosphate => Acetate + D-Glucosamine phosphate  (cytosol)

3. D-Glucosamine-6-phosphate ketol-isomerase(deaminating), EC 3.5.99.6
   H2O + D-Glucosamine phosphate <=> NH3 + D-fructose-6-phosphate  (cytosol)

4. D-Glucosamine 1-phosphate 1,6-phosphomutase, EC 5.4.2.10, 5.4.2.2
   D-Glucosamine1-phosphate <=> D-Glucosamine phosphate  (cytosol)

5. Acetyl-CoA:D-glucosamine-1-phosphate N-acetyltransferase, EC 2.3.1.157, 2.3.1.4
   Acetyl-CoA + D-Glucosamine1-phosphate => CoA + H+ + N-Acetyl-D-glucosamine1-phosphate  (cytosol)

6. UTP:N-acetyl-alpha-D-glucosamine-1-phosphate uridylyltransferase, EC 2.7.7.23
   UTP + N-Acetyl-D-glucosamine1-phosphate <=> PPi + UDP-N-acetylglucosamine  (cytosol)

7. Phosphoenolpyruvate:UDP-N-acetyl-D-glucosamine, EC 2.5.1.7
   UDP-N-acetylglucosamine + Phosphoenolpyruvate <=> Phosphate + H+ + UDP-N-acetylglucosamine enolpyruvate  (cytosol)

8. UDP-N-acetylmuramate:NADP+ oxidoreductase, EC 1.1.1.158
   NADPH + H+ + UDP-N-acetylglucosamine enolpyruvate => NADP + UDP-MurNAc  (cytosol)

Subsystem: Amino sugar and nucleotide sugar metabolism